Cellular processes

Organism: Asparagus officinalis
Source: Plant Reactome R-AOF-2894886; GO: cellular process (GO:0009987)

Inferred computationally, by protein orthology, from the curated rice pathway; names of forms and residue numbers follow that pathway's proteins.

Sub-pathways:
- Cell cycle

Genes (sub-pathways included) (47): A4U43_C01F16870, A4U43_C01F18770, A4U43_C02F430, A4U43_C03F18890, A4U43_C04F18800, A4U43_C04F22700, A4U43_C05F16650, LOC109823232, LOC109823629, LOC109824172, LOC109824352, LOC109824412, LOC109825400, LOC109825967, LOC109826168, LOC109826819, LOC109827824, LOC109828194, LOC109828979, LOC109829764, LOC109830588, LOC109830665, LOC109831581, LOC109832946, LOC109834149, LOC109836584, LOC109836802, LOC109837386, LOC109837475, LOC109837518, LOC109837664, LOC109837963, LOC109838651, LOC109840114, LOC109840691, LOC109842942, LOC109845383, LOC109846470, LOC109849113, LOC109849301, LOC109849440, LOC109850145, LOC109850348, LOC109850477, LOC109850600, LOC109850716, LOC109851010